One subsystem of EMBL GEMs Raineyella antarctica LZ 22, a genome-scale metabolic model of Raineyella antarctica LZ 22: 3 reactions and 2 genes.
The model file names no subsystems; reactions are grouped by the subsystem or pathway that their identifiers have in BiGG, VMH, KEGG or MetaCyc, so a group may be only a fragment of its pathway.

1. Galactose 1 phosphate uridylyltransferase, EC 2.7.7.64
   Alpha-D-Galactose 1-phosphate + H+ + UTP <-> Diphosphate + UDPgalactose  (cytosol)
   Genes: WP_092609239.1

2. Beta-glucuronidase (tryptophanyl)
   H2O + Tryptophanyl-beta-D-glucuronide -> D-Glucuronate + H+ + L-Tryptophan  (cytosol)
   Genes: WP_092613797.1

3. Glucuronosyltransferase (tryptophanyl)
   L-Tryptophan + UDP-D-glucuronate <-> UDP + Tryptophanyl-beta-D-glucuronide  (cytosol)

Subsystem: Galactose metabolism